Pathway: RNA degradation - Stenotrophomonas cyclobalanopsidis
KEGG pathway scyc03018
Organism: Stenotrophomonas cyclobalanopsidis (Prokaryotes > Bacteria > other Gammaproteobacteria > Stenotrophomonas)
The steps and any description are KEGG's general ones. This genome's genes are matched to them by orthology.
Only part of this genome's gene assignments is listed here.
Class: Genetic Information Processing > Folding, sorting and degradation

## Genes
- ppk1 (AB1723_00405): polyphosphate kinase [K00937; EC 2.7.4.1]
- pnp (AB1723_08685): polyribonucleotide nucleotidyltransferase [K00962; EC 2.7.7.8]
- pcnB (AB1723_03655): poly(A) polymerase [K00970; EC 2.7.7.19]
- eno (AB1723_03400): enolase 1/2/3 [K01689; EC 4.2.1.11]
- rho (AB1723_13155): transcription termination factor Rho [K03628]
- recQ (AB1723_10270): ATP-dependent DNA helicase RecQ [K03654; EC 5.6.2.4]
- hfq (AB1723_03485): host factor-I protein [K03666]
- rhlB (AB1723_13145): ATP-dependent RNA helicase RhlB [K03732; EC 5.6.2.7]
- dnaK (AB1723_04045): molecular chaperone DnaK [K04043]
- groL (AB1723_12825): chaperonin GroEL [K04077; EC 5.6.1.7]
- rnr (AB1723_02620): ribonuclease R [K12573; EC 3.1.13.1]
- ppk2 (AB1723_19155): polyphosphate kinase [K22468; EC 2.7.4.34]
